Organism: Dioscorea dumetorum
Source: MapMan bin assignment (PLAZA 5.0)

Genes assigned to this bin (5):
DDU500G0043, DDU775G0318, DDU430G0049, DDU672G0017, DDU674G0005

MapMan bin: Cytoskeleton organisation > microfilament network > myosin microfilament-based motor protein activities > myosin adaptor protein (MadB)
Identifier: 20.2.4.5
Parent bin: Cytoskeleton organisation > microfilament network > myosin microfilament-based motor protein activities
